# Chromatin organisation > nucleosome remodeling > SWI/SNF chromatin remodeling complexes > BAF-type modules > component AN3/GIF

Organism: Cucumis sativus L.
Source: MapMan bin assignment (PLAZA 5.0)

Genes assigned to this bin (1):
- CsaV3_2G003880

Identifier: 12.4.1.2.1
Parent bin: Chromatin organisation > nucleosome remodeling > SWI/SNF chromatin remodeling complexes > BAF-type modules
